L-proline biosynthesis in Clostridioides difficile 630

Class: Amino-acid biosynthesis. Proteins placed by automatic annotation (unreviewed entries).

Sub-pathway: L-proline from L-glutamate 5-semialdehyde
Step 1 of 1: pyrroline-5-carboxylate reductase (EC 1.5.1.2). Genes: proC1 (CD630_32810, Q180C5), proC (CD630_14950, Q18C14)
  L-proline + NAD(+) = (S)-1-pyrroline-5-carboxylate + NADH + 2 H(+) [RHEA:14105]
  L-proline + NADP(+) = (S)-1-pyrroline-5-carboxylate + NADPH + 2 H(+) [RHEA:14109]
